Protein neddylation in Pitta sordida

Class: Protein modification. Proteins placed by automatic annotation (unreviewed entries).

Other members. Genes: Nae1 (PITSOR_R13502, A0A851FDM9), Uba3 (PITSOR_R13711, A0A851FJ00)
